Organism: Chlorocebus sabaeus
Source: Rat Genome Database Pathway Ontology annotations
Evidence codes: ISO sequence orthology

Genes annotated directly (1):
- NCOA6 (nuclear receptor coactivator 6): ISO PMID:10866662

Pathway: thyroid hormone signaling pathway
Thyroid hormone (TH) signaling pathway plays important roles in glucose and lipid metabolism. The TH receptors are nuclear receptors that once activated act as transcription factors. Low levels of TH stimulate the release of thyrotropin-releasing hormone (TRH) from the hypothalamus, in turn stimulating the secretion of thyroid-stimulating hormone (TSH) from the pituitary whose signaling then triggers TH production. TRH, TSH and TH signaling pathways are part of the hypothalamic-pituitary-thyroid (HPT) axis for which TH itself provides a negative regulatory loop.
Identifier: PW:0000501
Synonyms: TH signaling pathway
Parent terms: is a signaling pathway pertinent to the brain and nervous system; is a tyrosine-based hormone signaling pathway
